Organism: Trichococcus patagoniensis. Proteins placed by automatic annotation (unreviewed entries).

Sub-pathway: phosphatidylglycerol from CDP-diacylglycerol
Step 1 of 2: CDP-diacylglycerol--glycerol-3-phosphate 1-phosphatidyltransferase (EC 2.7.8.5). Genes: C8U37_10736 (A0A2T5ILI4), C8U37_10386 (A0A2T5IPF0)
  a CDP-1,2-diacyl-sn-glycerol + sn-glycerol 3-phosphate = a 1,2-diacyl-sn-glycero-3-phospho-(1'-sn-glycero-3'-phosphate) + CMP + H(+) [RHEA:12593]

Pathway: phosphatidylglycerol biosynthesis (phospholipid metabolism) in Trichococcus patagoniensis.
